DUMP biosynthesis in Pitta sordida

Class: Pyrimidine metabolism. Proteins placed by automatic annotation (unreviewed entries).

Sub-pathway: dUMP from dCTP (dUTP route)
Step 2 of 2: dUTP diphosphatase (EC 3.6.1.23). Genes: Dut (PITSOR_R02104, A0A851F712)
  dUTP + H2O = dUMP + diphosphate + H(+) [RHEA:10248]
